AGORA2 Staphylococcus lentus ERR2221130: Reactions with no subsystem
Organism: Staphylococcus lentus ERR2221130
14 reactions and 28 genes.

reaction | equation | compartment | EC | gene rule | PMID
ATPS4: ATP synthase (four protons for one ATP) | ADP [cytosol] + 4 H+ [extracellular space] + phosphate [cytosol] -> ATP [cytosol] + H2O [cytosol] + 3 H+ [cytosol] | several | 3.6.3.14 | ERR2221130.contigs.RAST.CDS.1889 and unknown gene and ERR2221130.contigs.RAST.CDS.1888 and unknown gene and ERR2221130.contigs.RAST.CDS.1890 and ERR2221130.contigs.RAST.CDS.1892 and unknown gene and ERR2221130.contigs.RAST.CDS.1891 and unknown gene | -
CYTBD: cytochrome oxidase bd (ubiquinol-8: 2 protons) | 2 H+ [cytosol] + 0.5 O2 [cytosol] + Ubiquinol-8 [cytosol] -> H2O [cytosol] + 2 H+ [extracellular space] + Ubiquinone-8 [cytosol] | several | 1.10.3.14 | (ERR2221130.contigs.RAST.CDS.583 and ERR2221130.contigs.RAST.CDS.582) or unknown genes and ERR2221130.contigs.RAST.CDS.770) or (ERR2221130.contigs.RAST.CDS.497 and unknown gene and ERR2221130.contigs.RAST.CDS.498 and ERR2221130.contigs.RAST.CDS.613 and unknown gene and ERR2221130.contigs.RAST.CDS.616) | -
CYTB_B3: menaquinol oxidase (7:2 protons) | 4 H+ [cytosol] + Menaquinol 7 [cytosol] + 0.5 O2 [cytosol] -> H2O [cytosol] + 4 H+ [extracellular space] + Menaquinone 7 [cytosol] | several | 1.10.3.12 | ERR2221130.contigs.RAST.CDS.614 and unknown genes and ERR2221130.contigs.RAST.CDS.615 | -
CYOR3: Cytochrome-c reductase (menaquinol 7: 3 protons) | 2 Ferricytochrome c [cytosol] + H+ [cytosol] + Menaquinol 7 [cytosol] <-> 2 Ferrocytochrome C [cytosol] + 3 H+ [extracellular space] + Menaquinone 7 [cytosol] | several | 1.10.2.2 | ERR2221130.contigs.RAST.CDS.2725 and ERR2221130.contigs.RAST.CDS.2726 and ERR2221130.contigs.RAST.CDS.2727 | -
CYO1b: cytochrome-c oxidase (2 protons) | 2 Ferrocytochrome C + 2 H+ + 0.5 O2 -> 2 Ferricytochrome c + H2O | cytosol | 1.9.3.1 | ERR2221130.contigs.RAST.CDS.740 or ERR2221130.contigs.RAST.CDS.743 or ERR2221130.contigs.RAST.CDS.741 or ERR2221130.contigs.RAST.CDS.742 | -
CYOO3: cytochrome-c oxidase (H+/e- = 2) | 2 Ferrocytochrome C [cytosol] + 6 H+ [cytosol] + 0.5 O2 [cytosol] -> 2 Ferricytochrome c [cytosol] + H2O [cytosol] + 4 H+ [extracellular space] | several | 1.9.3.1 | ERR2221130.contigs.RAST.CDS.741 and ERR2221130.contigs.RAST.CDS.743 and ERR2221130.contigs.RAST.CDS.742 and ERR2221130.contigs.RAST.CDS.740 | -
HYD1: hydrogenase (ubiquinone-8: 2 protons) | Hydrogen [cytosol] + 2 H+ [cytosol] + Ubiquinone-8 [cytosol] -> 2 H+ [extracellular space] + Ubiquinol-8 [cytosol] | several | 1.12.99.6 | ERR2221130.contigs.RAST.CDS.583 and unknown genes | -
NADH5: NADH dehydrogenase (ubiquinone-8 ) | H+ + NADH + Ubiquinone-8 -> NAD+ + Ubiquinol-8 | cytosol | 1.6.5.3 | (ERR2221130.contigs.RAST.CDS.1218 or ERR2221130.contigs.RAST.CDS.1221) or ERR2221130.contigs.RAST.CDS.1575 | -
NADH9: NADH dehydrogenase (demethylmenaquinone-8 & 0 protons) | 2-Demethylmenaquinone 8 + H+ + NADH -> 2-Demethylmenaquinol 8 + NAD+ | cytosol | 1.6.5.3 | (ERR2221130.contigs.RAST.CDS.1218 or ERR2221130.contigs.RAST.CDS.1221) or ERR2221130.contigs.RAST.CDS.1575 | -
NO3R1: Nitrate reductase (Ubiquinol-8) | 2 H+ [cytosol] + Nitrate [cytosol] + Ubiquinol-8 [cytosol] -> H2O [cytosol] + 2 H+ [extracellular space] + Nitrite [cytosol] + Ubiquinone-8 [cytosol] | several | 1.7.99.4 | ERR2221130.contigs.RAST.CDS.263 and ERR2221130.contigs.RAST.CDS.261 and ERR2221130.contigs.RAST.CDS.260 and ERR2221130.contigs.RAST.CDS.262 | -
CYTBD2: cytochrome oxidase bd (menaquinol-8: 2 protons) | 2 H+ [cytosol] + Menaquinol 8 [cytosol] + 0.5 O2 [cytosol] -> H2O [cytosol] + 2 H+ [extracellular space] + Menaquinone 8 [cytosol] | several | 1.10.3.12 | ERR2221130.contigs.RAST.CDS.583 or ERR2221130.contigs.RAST.CDS.582 or ERR2221130.contigs.RAST.CDS.770 | -
NADH10: NADH dehydrogenase (menaquinone-8 & 0 protons) | H+ + Menaquinone 8 + NADH -> Menaquinol 8 + NAD+ | cytosol | 1.6.5.3 | (ERR2221130.contigs.RAST.CDS.1218 or ERR2221130.contigs.RAST.CDS.1221) or ERR2221130.contigs.RAST.CDS.1575 | -
NO3R2: Nitrate reductase (Menaquinol-8) | 2 H+ [cytosol] + Menaquinol 8 [cytosol] + Nitrate [cytosol] -> H2O [cytosol] + 2 H+ [extracellular space] + Menaquinone 8 [cytosol] + Nitrite [cytosol] | several | 1.7.99.4 | ERR2221130.contigs.RAST.CDS.262 and ERR2221130.contigs.RAST.CDS.261 and ERR2221130.contigs.RAST.CDS.263 and ERR2221130.contigs.RAST.CDS.260 | -
bio1 | 0.0030965 10-Formyltetrahydrofolate + 0.0030965 2-Demethylmenaquinone 8 + 0.0030965 5-Methyltetrahydrofolate + 0.0030965 acyl carrier protein + 0.025011 Peptidoglycan polymer (n subunits) + 0.0030965 Adenosylcobalamin + 0.42793 L-alanine + 0.0030965 S-Adenosyl-L-methionine + 0.2467 L-arginine + 0.20083 L-asparagine + 0.20083 L-aspartate + 40.1102 ATP + 0.0030965 calcium(2+) + 0.0030965 Chloride + 0.010648 cardiolipin (tetraoctadecanoyl, n-C18:0) + 0.010648 cardiolipin (14-methyl-hexadecanoyl, anteiso-C17) + 0.010648 cardiolipin (15-methyl-hexadecanoyl, iso-C17) + 0.0030965 CoA + 0.0030965 Co2+ + 0.084104 CTP + 0.0030965 Cu2+ + 0.076147 L-cysteine + 0.021855 dATP + 0.010192 dCTP + 0.010192 dGTP + DNA replication + 0.021855 dTTP + 0.0030965 FAD + 0.0030965 Fe2+ + 0.0030965 Fe3+ + 0.21909 L-glutamine + 0.21909 L-glutamate + 0.50987 Glycine + 0.001806 glycerol teichoic acid (n=45), linked, unsubstituted + 0.001806 glycerol teichoic acid (n=45), linked, D-ala substituted + 0.001806 glycerol teichoic acid (n=45), linked, glucose substituted + 0.0030965 Reduced glutathione + 0.13541 GTP + 35.5403 H2O + 0.079264 L-histidine + 0.2418 L-isoleucine + 0.0030965 potassium + 0.37539 L-leucine + 0.28544 L-lysine + 0.1278 L-methionine + 0.0030965 magnesium + 0.0030965 Mn2+ + 0.0030965 Menaquinone 8 + 0.0030965 NAD+ + 0.0030965 NADP+ + 0.010648 phosphatidylethanolamine (dioctadecanoyl, n-C18:0) + 0.010648 Phosphatidylethanolamine (14-methyl-hexadecanoyl, anteiso-C17) + 0.010648 Phosphatidylethanolamine (15-methyl-hexadecanoyl, iso-C17) + 0.010648 Phosphatidylglycerol (dioctadecanoyl, n-C18:0) + 0.010648 Phosphatidylglycerol (14-methyl-hexadecanoyl, anteiso-C17) + 0.010648 Phosphatidylglycerol (15-methyl-hexadecanoyl, iso-C17) + 0.15452 L-phenylalanine + 0.0030965 Protoheme + 0.18435 L-proline + Protein biosynthesis + 0.0030965 Putrescine + 0.0030965 Pyridoxal 5-phosphate + 0.0030965 Ubiquinone-8 + 0.0030965 Riboflavin + RNA transcription + 0.17946 L-serine + 0.0030965 Siroheme + 0.0030965 sulfate + 0.0030965 Spermidine + 0.001885 minor teichoic acid (acetylgalactosamine glucose phosphate, n=30) + 0.0030965 5,6,7,8-Tetrahydrofolate + 0.0030965 Thiamine diphosphate + 0.21107 L-threonine + 0.047202 L-tryptophan + 0.12068 L-tyrosine + 0.025011 Undecaprenyl diphosphate + 0.090832 UTP + 0.35223 L-valine + 0.0030965 Zinc -> 0.025011 Peptidoglycan polymer (n-1 subunits) + 40 ADP + 0.0030965 apoprotein + Produced biomass + 0.0030965 Cobinamide + 0.0030965 5,6-Dimethylbenzimidazole + 40 H+ + 39.9969 phosphate + 0.48461 Diphosphate | cytosol | - | - | -